L-proline degradation into L-glutamate in Canis lupus familiaris

Class: Amino-acid degradation. Proteins placed by automatic annotation (unreviewed entries).

Sub-pathway: L-glutamate from L-proline
Step 2 of 2: L-glutamate gamma-semialdehyde dehydrogenase (EC 1.2.1.88). Genes: ALDH4A1 (A0A8I3RT19)
  L-glutamate 5-semialdehyde + NAD(+) + H2O = L-glutamate + NADH + 2 H(+) [RHEA:30235]
